EMBL GEMs Sanguibacter keddieii DSM 10542: Glycine, serine, alanine, and threonine metabolism
Organism: Sanguibacter keddieii DSM 10542
3 reactions and 2 genes.
The model file names no subsystems; reactions are grouped by the subsystem or pathway that their identifiers have in BiGG, VMH, KEGG or MetaCyc, so a group may be only a fragment of its pathway.

1. HSDx, EC 1.1.1.3
   L-Homoserine + Nicotinamide adenine dinucleotide <-> L-Aspartate 4-semialdehyde + H+ + Nicotinamide adenine dinucleotide - reduced  (cytosol)
   Genes: WP_012866005.1

2. L-allo-Threonine Aldolase, EC 4.1.2.5
   L-Allo-threonine -> Acetaldehyde + Glycine  (cytosol)
   Genes: WP_012867973.1

3. Threonine aldolase, EC 4.1.2.5
   L-Threonine -> Acetaldehyde + Glycine  (cytosol)
   Genes: WP_012867973.1